2751154.3 (emmamglass/ProbioticsAndWomensHealth): Pyruvate metabolism
Organism: Solibaculum mannosilyticum
9 reactions and 15 genes.
The model file names no subsystems; reactions are grouped by the subsystem or pathway that their identifiers have in BiGG, VMH, KEGG or MetaCyc, so a group may be only a fragment of its pathway.
The model names genes by KEGG entries, such as crs:FQB35_10115. These are probably homologs, not this organism's own genes.

1. Glyoxalase Ii, EC 3.1.2.6
   (R)-S-Lactoylglutathione + H2O <=> GSH + D-Lactate + H+  (cytosol)
   Genes: crs:FQB35_10115 or capr:EQM14_09580 or cprv:CYPRO_1570 or tvo:TVG0178020 or fpl:Ferp_0815

2. (R)-S-Lactoylglutathione methylglyoxal-lyase (isomerizing), EC 4.4.1.5
   (R)-S-Lactoylglutathione <=> GSH + 2-Oxopropanal  (cytosol)
   Genes: gfe:Gferi_07065 or efc:EFAU004_01644

3. ATP:acetate adenylyltransferase, EC 6.2.1.1
   ATP + Acetate => Acetyl adenylate + PPi  (cytosol)
   Genes: ccel:CCDG5_0936 or rch:RUM_09930

4. Acetyl Adenylate:Coa Acetyltransferase, EC 6.2.1.1
   CoA + Acetyl adenylate <=> AMP + Acetyl-CoA + H+  (cytosol)
   Genes: ccel:CCDG5_0936 or rch:RUM_09930

5. Pyruvate Formate Lyase, EC 2.3.1.54
   CoA + Pyruvate <=> Acetyl-CoA + Formate  (cytosol)
   Genes: clj:CLJU_c25980 or ccl:Clocl_0907

6. Oxaloacetate Carboxy-Lyase (Pyruvate-Forming), EC 1.1.1.38, 1.1.1.40, 4.1.1.112
   Oxaloacetate + H+ => CO2 + Pyruvate  (cytosol)
   Genes: rch:RUM_13660

7. Pyruvate:oxygen 2-oxidoreductase (phosphorylating), EC 1.2.3.3
   O2 + Phosphate + Pyruvate + H+ => Acetylphosphate + H2O2 + CO2  (cytosol)
   Genes: vbs:EGM51_17555

8. NTP:pyruvate O2-phosphotransferase, EC 2.7.1.40
   NTP + Pyruvate <=> NDP + Phosphoenolpyruvate + H+  (cytosol)
   Genes: rbp:B6259_02340

9. Ppdk, EC 2.7.9.1
   ATP + Phosphate + Pyruvate => PPi + AMP + Phosphoenolpyruvate + 2 H+  (cytosol)
   Genes: fpla:A4U99_00820

Genes: crs:FQB35_10115, capr:EQM14_09580, cprv:CYPRO_1570, tvo:TVG0178020, fpl:Ferp_0815, vbs:EGM51_17555, clj:CLJU_c25980, ccl:Clocl_0907, gfe:Gferi_07065, efc:EFAU004_01644, rbp:B6259_02340, ccel:CCDG5_0936, rch:RUM_09930, rch:RUM_13660, fpla:A4U99_00820